Prostaglandin biosynthesis in Nothoprocta perdicaria

Class: Lipid metabolism. Proteins placed by automatic annotation (unreviewed entries).

Member. Genes: PTGS2 (A0A8C6YN80)
  (9Z,12Z)-octadecadienoate + AH2 + O2 = (13S)-hydroxy-(9Z,11E)-octadecadienoate + A + H2O [RHEA:75451]
  (9Z,12Z)-octadecadienoate + AH2 + O2 = (13R)-hydroxy-(9Z,11E)-octadecadienoate + A + H2O [RHEA:75455]
  (9Z,12Z)-octadecadienoate + AH2 + O2 = (9R)-hydroxy-(10E,12Z)-octadecadienoate + A + H2O [RHEA:75447]
  (9Z,12Z)-octadecadienoate + AH2 + O2 = (9S)-hydroxy-(10E,12Z)-octadecadienoate + A + H2O [RHEA:75459]
Member. Genes: PTGS1 (A0A8C6ZQG9)
  (9Z,12Z)-octadecadienoate + AH2 + O2 = (9S)-hydroxy-(10E,12Z)-octadecadienoate + A + H2O [RHEA:75459]
  (9Z,12Z)-octadecadienoate + AH2 + O2 = (9R)-hydroxy-(10E,12Z)-octadecadienoate + A + H2O [RHEA:75447]
  (9Z,12Z)-octadecadienoate + AH2 + O2 = (13S)-hydroxy-(9Z,11E)-octadecadienoate + A + H2O [RHEA:75451]
  (9Z,12Z)-octadecadienoate + AH2 + O2 = (13R)-hydroxy-(9Z,11E)-octadecadienoate + A + H2O [RHEA:75455]
